Tryptophan metabolism - Shewanella oneidensis
KEGG pathway son00380
Organism: Shewanella oneidensis (Prokaryotes > Bacteria > other Gammaproteobacteria > Shewanella)
Derived from the reference map by orthology, which does not show that the pathway is active here.
Class: Metabolism > Amino acid metabolism

## Reactions
  3-Hydroxy-L-kynurenine => 3-Hydroxyanthranilate. 3-Hydroxy-L-kynurenine + H2O <=> 3-Hydroxyanthranilate + L-Alanine (R02668, EC 3.7.1.3). Catalysed by kynureninase: kynU (SO_4413).
  3-Hydroxyanthranilate => Cinnavalininate. 2 3-Hydroxyanthranilate + 4 Oxygen <=> Cinnavalininate + 2 Superoxide + 2 Hydrogen peroxide + 2 H+ (R02670, EC 1.11.1.21, 1.11.1.6). Catalysed by catalase: katB (SO_1070); catalase-peroxidase: katG (SO_0725), katG (SO_4405).
  (Indol-3-yl)acetamide => Indole-3-acetate. (Indol-3-yl)acetamide + H2O <=> Indole-3-acetate + Ammonia (R03096, EC 3.5.1.4). Catalysed by amidase: aguB (SO_0888).
  L-Formylkynurenine => Formylanthranilate. L-Formylkynurenine + H2O <=> Formylanthranilate + L-Alanine (R03936, EC 3.7.1.3). Catalysed by kynureninase: kynU.
  L-Kynurenine => Anthranilate. L-Kynurenine + H2O <=> Anthranilate + L-Alanine (R00987, EC 3.7.1.3). Catalysed by kynureninase: kynU.
  2-Oxoadipate => Glutaryl-CoA. 2-Oxoadipate + CoA + NAD+ <=> Glutaryl-CoA + CO2 + NADH + H+ (R01933, EC 1.2.1.-). Catalysed by dihydrolipoyl dehydrogenase: lpdA (SO_0426); 2-oxoglutarate dehydrogenase E2 component (dihydrolipoamide succinyltransferase): sucB (SO_1931).
  Crotonoyl-CoA => (S)-3-Hydroxybutanoyl-CoA. (S)-3-Hydroxybutanoyl-CoA <=> Crotonoyl-CoA + H2O (R03026, EC 4.2.1.17). Catalysed by 3-hydroxyacyl-CoA dehydrogenase / enoyl-CoA hydratase / 3-hydroxybutyryl-CoA epimerase: fadJ (SO_3088); 3-hydroxyacyl-CoA dehydrogenase / enoyl-CoA hydratase / 3-hydroxybutyryl-CoA epimerase / enoyl-CoA isomerase: fadB (SO_0021).
  (S)-3-Hydroxybutanoyl-CoA => Acetoacetyl-CoA. (S)-3-Hydroxybutanoyl-CoA + NAD+ <=> Acetoacetyl-CoA + NADH + H+ (R01975, EC 1.1.1.35). Catalysed by 3-hydroxyacyl-CoA dehydrogenase / enoyl-CoA hydratase / 3-hydroxybutyryl-CoA epimerase: fadJ; 3-hydroxyacyl-CoA dehydrogenase / enoyl-CoA hydratase / 3-hydroxybutyryl-CoA epimerase / enoyl-CoA isomerase: fadB.
  Acetoacetyl-CoA => Acetyl-CoA. 2 Acetyl-CoA <=> CoA + Acetoacetyl-CoA (R00238, EC 2.3.1.9). Catalysed by acetyl-CoA C-acetyltransferase: ivdA (SO_1677).
